PlantSEED subsystem: Pyrimidine de novo biosynthesis

Organism: Citrus sinensis. PlantSEED functional roles with their genes and reactions; genes were assigned by protein similarity to curated Arabidopsis enzymes.

Carbonic anhydrase (EC 4.2.1.1)
  genes: orange1.1g019915m, orange1.1g045791m
  H+ + H2CO3 <=> H2O + CO2
Apyrase, ATP-diphosphatase (EC 3.6.1.5)
  genes: orange1.1g048388m
  H2O + CDP => Phosphate + CMP + H+
  H2O + TTP => Phosphate + H+ + dTDP
  H2O + CTP => Phosphate + H+ + CDP
  H2O + UTP => Phosphate + UDP + H+
  H2O + UDP => Phosphate + H+ + UMP
  H2O + dTDP => Phosphate + H+ + dTMP
Uridine monophosphate/cytidine monophosphate kinase (EC 2.7.4.14)
  genes: orange1.1g040894m, orange1.1g028031m
  ATP + UMP <=> ADP + UDP
  ATP + CMP <=> ADP + CDP
Nucleoside diphosphate kinase (EC 2.7.4.6)
  genes: orange1.1g031851m, orange1.1g045706m, orange1.1g026906m, orange1.1g026399m, orange1.1g024795m
  ATP + dCDP <=> ADP + dCTP
  ATP + dTDP <=> ADP + TTP
  ATP + GDP <=> ADP + GTP
  ATP + dUDP <=> ADP + dUTP
  ATP + CDP <=> ADP + CTP
  ATP + UDP <=> ADP + UTP
  ATP + dADP <=> ADP + dATP
  ATP + dGDP <=> ADP + dGTP
5'-nucleotidase (EC 3.1.3.5)
  genes: orange1.1g016842m, orange1.1g021451m, orange1.1g022032m
  H2O + Nicotinamide ribonucleotide <=> Phosphate + N-Ribosylnicotinamide
  H2O + CMP => Phosphate + Cytidine
  H2O + UMP => Phosphate + Uridine
Carbamoyl-phosphate synthase large chain (EC 6.3.5.5)
  genes: orange1.1g001014m
  H2O + 2 ATP + L-Glutamine + H2CO3 <=> 2 ADP + Phosphate + L-Glutamate + 2 H+ + Carbamoylphosphate
Carbamoyl-phosphate synthase small chain (EC 6.3.5.5)
  genes: orange1.1g047544m, orange1.1g039151m
  H2O + 2 ATP + L-Glutamine + H2CO3 <=> 2 ADP + Phosphate + L-Glutamate + 2 H+ + Carbamoylphosphate
Aspartate carbamoyltransferase (EC 2.1.3.2)
  genes: orange1.1g026861m, orange1.1g026841m
  L-Aspartate + Carbamoylphosphate <=> Phosphate + H+ + N-Carbamoyl-L-aspartate
Dihydroorotase (EC 3.5.2.3)
  genes: orange1.1g019093m
  H2O + S-Dihydroorotate <=> H+ + N-Carbamoyl-L-aspartate
Uridine nucleosidase (EC 3.2.2.3)
  genes: orange1.1g019503m
  H2O + Uridine => Uracil + beta-D-Ribofuranose
Uracil phosphoribosyltransferase (EC 2.4.2.9)
  genes: orange1.1g020306m
  PPi + UMP <=> Uracil + PRPP
Ribonucleotide reductase of class Ia (aerobic), alpha subunit (EC 1.17.4.1)
  genes: orange1.1g003602m, orange1.1g003561m, orange1.1g003575m
  H2O + dUTP + Ox-Thioredoxin <=> UTP + Red-Thioredoxin
  H2O + dCTP + Ox-Thioredoxin <=> CTP + Red-Thioredoxin
  H2O + dADP + Ox-Thioredoxin <=> ADP + Red-Thioredoxin
  H2O + dGDP + Ox-Thioredoxin <=> GDP + Red-Thioredoxin
  H2O + dCDP + Ox-Thioredoxin <=> CDP + Red-Thioredoxin
  H2O + dGTP + Ox-Thioredoxin <=> GTP + Red-Thioredoxin
  H2O + dUDP + Ox-Thioredoxin <=> UDP + Red-Thioredoxin
  H2O + dATP + Ox-Thioredoxin <=> ATP + Red-Thioredoxin
Ribonucleotide reductase of class Ia (aerobic), beta subunit (EC 1.17.4.1)
  genes: orange1.1g018948m, orange1.1g039934m, orange1.1g040427m
  H2O + dUTP + Ox-Thioredoxin <=> UTP + Red-Thioredoxin
  H2O + dCTP + Ox-Thioredoxin <=> CTP + Red-Thioredoxin
  H2O + dADP + Ox-Thioredoxin <=> ADP + Red-Thioredoxin
  H2O + dGDP + Ox-Thioredoxin <=> GDP + Red-Thioredoxin
  H2O + dCDP + Ox-Thioredoxin <=> CDP + Red-Thioredoxin
  H2O + dGTP + Ox-Thioredoxin <=> GTP + Red-Thioredoxin
  H2O + dUDP + Ox-Thioredoxin <=> UDP + Red-Thioredoxin
  H2O + dATP + Ox-Thioredoxin <=> ATP + Red-Thioredoxin
Deoxycytidine monophosphate deaminase (EC 3.5.4.12)
  genes: orange1.1g027047m
  H2O + H+ + dCMP => NH3 + dUMP
Thymidylate synthase (EC 2.1.1.45)
  genes: orange1.1g024737m, orange1.1g009747m
  5-10-Methylenetetrahydrofolate + dUMP => dTMP + Dihydrofolate
Thymidylate kinase (EC 2.7.4.9)
  genes: orange1.1g025003m
  ATP + dTMP <=> ADP + dTDP
CTP synthase (EC 6.3.4.2)
  genes: orange1.1g006689m, orange1.1g048183m, orange1.1g008567m
  H2O + ATP + L-Glutamine + UTP <=> ADP + Phosphate + L-Glutamate + CTP + 2 H+
Deoxyuridine 5'-triphosphate nucleotidohydrolase (EC 3.6.1.23)
  genes: orange1.1g029402m, orange1.1g027765m
  H2O + dUTP => PPi + H+ + dUMP
Dihydroorotate dehydrogenase [quinone] (EC 1.3.5.2)
  genes: orange1.1g012517m
  S-Dihydroorotate + Ubiquinone-8 => Orotate + Ubiquinol-8

Class: Energy; Nucleic acids

MetaCyc pathways covered: UMP biosynthesis I